# Coenzyme metabolism > prenylquinone biosynthesis > accessory protein activities > ABC1-type kinase (COQ8)

Organism: Triticum dicoccoides
Source: MapMan bin assignment (PLAZA 5.0)

Genes assigned to this bin (2):
- LOC119315171 (protein ABC transporter 1, mitochondrial-like)
- LOC119323734 (protein ABC transporter 1, mitochondrial-like)

Identifier: 7.8.5.2
Parent bin: Coenzyme metabolism > prenylquinone biosynthesis > accessory protein activities
